# Taurine and hypotaurine metabolism - Ammonicoccus fulvus
KEGG pathway afuv00430
Organism: Ammonicoccus fulvus (Prokaryotes > Bacteria > Actinomycetota > Ammonicoccus)
Derived from the reference map by orthology, which does not show that the pathway is active here.
Class: Metabolism > Metabolism of other amino acids

## Phosphate acetyltransferase-acetate kinase pathway, acetyl-CoA => acetate (module M00579, complete in this genome)
(1) Acetyl-CoA <=> Acetyl phosphate. Acetyl-CoA + Orthophosphate <=> CoA + Acetyl phosphate (R00230, EC 2.3.1.8). Catalysed by phosphate acetyltransferase: pta (AADG42_04300).
(2) Acetyl phosphate <=> Acetate. ATP + Acetate <=> ADP + Acetyl phosphate (R00315, EC 2.7.2.1). Catalysed by acetate kinase: AADG42_04305.

## Further reactions
- L-Glutamate => 2-Oxoglutarate. L-Glutamate + NAD+ + H2O <=> 2-Oxoglutarate + Ammonia + NADH + H+ (R00243, EC 1.4.1.2). Catalysed by glutamate dehydrogenase: AADG42_06935.
- L-Alanine <=> Pyruvate. L-Alanine + NAD+ + H2O <=> Pyruvate + Ammonia + NADH + H+ (R00396, EC 1.4.1.1). Catalysed by alanine dehydrogenase: ald (AADG42_16760).

## Modules complete in this genome
- Phosphate acetyltransferase-acetate kinase pathway, acetyl-CoA => acetate (M00579)
